Organism: Allobosea lathyri. Proteins placed by automatic annotation (unreviewed entries).

Member: triose-phosphate isomerase (EC 5.3.1.1). Genes: tpiA (SAMN04488115_102140, A0A1H5V3L0)
  D-glyceraldehyde 3-phosphate = dihydroxyacetone phosphate [RHEA:18585]
Member: phosphoenolpyruvate carboxykinase (ATP) (EC 4.1.1.49). Genes: pckA (SAMN04488115_105187, A0A1H6A2R9)
  oxaloacetate + ATP = phosphoenolpyruvate + ADP + CO2 [RHEA:18617]

Pathway: gluconeogenesis (carbohydrate biosynthesis) in Allobosea lathyri.
